Lipoprotein biosynthesis (signal peptide cleavage) in Pseudomonas berkeleyensis

Class: Protein modification. Proteins placed by automatic annotation (unreviewed entries).

Other members. Genes: lspA (HS968_05870, A0A7G5DS65)
